Transport, extracellular in Wenyingzhuangia fucanilytica CZ1127
Subsystem of EMBL GEMs Wenyingzhuangia fucanilytica CZ1127, a genome-scale metabolic model of Wenyingzhuangia fucanilytica CZ1127. It holds 28 reactions and 14 genes.
The model file names no subsystems; reactions are grouped by the subsystem or pathway that their identifiers have in BiGG, VMH, KEGG or MetaCyc, so a group may be only a fragment of its pathway.

1. Acetoacetate transport via proton symport (ACACt2)
   Acetoacetate [extracellular space] + H+ [extracellular space] <-> Acetoacetate [cytosol] + H+ [cytosol]

2. Acetaldehyde reversible transport (ACALDt)
   Acetaldehyde [extracellular space] <-> Acetaldehyde [cytosol]
   Genes: none (spontaneous)

3. Adenine transport in via proton symport (ADEt2)
   Adenine [extracellular space] + H+ [extracellular space] -> Adenine [cytosol] + H+ [cytosol]

4. Alanine-Sodium symporter (ALAt4)
   L-Alanine [extracellular space] + Sodium [extracellular space] -> L-Alanine [cytosol] + Sodium [cytosol]
   Genes: WP_068824275.1

5. D arabinose reversible transport (ARAB_Dt)
   D Arabinose [extracellular space] <-> D Arabinose [cytosol]

6. Choline transport via proton symport (CHLt2)
   Choline [extracellular space] + H+ [extracellular space] <-> Choline [cytosol] + H+ [cytosol]

7. Citrate transport via succinate antiport (CITt7)
   Succinate [cytosol] + Citrate [extracellular space] -> Citrate [cytosol] + Succinate [extracellular space]

8. CO2 transporter via diffusion (CO2t)
   CO2 [extracellular space] <-> CO2 [cytosol]
   Genes: none (spontaneous)

9. Ethanolamine transport via diffusion  extracellular (ETHAt)
   Ethanolamine [extracellular space] <-> Ethanolamine [cytosol]

10. L-fucose transport via proton symport (FUCt)
   L-Fucose [extracellular space] + H+ [extracellular space] <-> L-Fucose [cytosol] + H+ [cytosol]
   Genes: WP_068827595.1

11. D-glucose transport in via proton symport (GLCt2)
   D-Glucose [extracellular space] + H+ [extracellular space] -> D-Glucose [cytosol] + H+ [cytosol]
   Genes: WP_068826346.1

12. Glycolate transport via proton symport, reversible (GLYCLTt2r)
   Glycolate [extracellular space] + H+ [extracellular space] <-> Glycolate [cytosol] + H+ [cytosol]

13. Glycerol transport via channel (GLYCt)
   Glycerol [cytosol] <-> Glycerol [extracellular space]

14. H2O transport via diffusion (H2Ot)
   H2O [extracellular space] <-> H2O [cytosol]
   Genes: WP_068825480.1 (can also be spontaneous)

15. H2St
   Hydrogen sulfide [extracellular space] <-> Hydrogen sulfide [cytosol]
   Genes: none (spontaneous)

16. Potassium reversible transport  via proton symport (Kt2r)
   H+ [extracellular space] + Potassium [extracellular space] -> H+ [cytosol] + Potassium [cytosol]
   Genes: WP_068826377.1 or WP_068827804.1 or WP_083194637.1 or (WP_068826377.1 and WP_083194719.1)

17. Lactose transport via proton symport (LCTSt)
   H+ [extracellular space] + Lactose [extracellular space] <-> H+ [cytosol] + Lactose [cytosol]

18. Nicotinic acid transport (NACt)
   Nicotinate [extracellular space] -> Nicotinate [cytosol]

19. Sodium proton antiporter (H:NA is 1.5) (NAt3_15)
   2 Sodium [cytosol] + 3 H+ [extracellular space] -> 3 H+ [cytosol] + 2 Sodium [extracellular space]
   Genes: WP_068824056.1

20. Ammonia reversible transport (NH4t)
   Ammonium [extracellular space] <-> Ammonium [cytosol]
   Genes: WP_068824551.1 (can also be spontaneous)

21. NO transport (diffusion) (NOt)
   Nitric oxide [extracellular space] <-> Nitric oxide [cytosol]

22. O2 transport  diffusion (O2t)
   O2 [extracellular space] <-> O2 [cytosol]
   Genes: none (spontaneous)

23. Orotic acid transport inout via proton symporter (OROATP)
   H+ [extracellular space] + Orotate [extracellular space] -> H+ [cytosol] + Orotate [cytosol]

24. Phosphate reversible transport via symport (PIt2r)
   H+ [extracellular space] + Phosphate [extracellular space] <-> H+ [cytosol] + Phosphate [cytosol]
   Genes: WP_068827790.1

25. Na+/Proline-L symporter (PROt4)
   Sodium [extracellular space] + L-Proline [extracellular space] -> Sodium [cytosol] + L-Proline [cytosol]
   Genes: WP_068826409.1

26. Putrescine/ornithine antiporter (PTRCORNt7)
   Ornithine [cytosol] + Putrescine [extracellular space] <-> Putrescine [cytosol] + Ornithine [extracellular space]
   Genes: WP_068825984.1

27. Spermidine transport out via proton antiport (SPMDt3)
   Spermidine [cytosol] + H+ [extracellular space] -> H+ [cytosol] + Spermidine [extracellular space]
   Genes: WP_068825516.1

28. Xanthine reversible transport (XANt)
   Xanthine [extracellular space] <-> Xanthine [cytosol]